MapMan bin: External stimuli response > drought > stomatal closure signalling > calcium sensor (CAS)
Species: Capsicum annuum
Database: MapMan bin assignment (PLAZA 5.0)
Identifier: 26.5.1.2
Parent bin: External stimuli response > drought > stomatal closure signalling

Genes assigned to this bin (1):
- CAN.G982.4
